Phosphate and sulfur in Hylemonella gracilis ATCC 19624
Subsystem of EMBL GEMs Hylemonella gracilis ATCC 19624, a genome-scale metabolic model of Hylemonella gracilis ATCC 19624. It holds 7 reactions and 1 gene.
The model file names no subsystems; reactions are grouped by the subsystem or pathway that their identifiers have in BiGG, VMH, KEGG or MetaCyc, so a group may be only a fragment of its pathway.

- O2 + Ethanesulfonate + Flavin mononucleotide reduced → Acetaldehyde + FMN + H+ + H2O + Sulfite in the cytosol. FMN dependent monooxygenase  ethanesulfonate, encoded by WP_006296898.1.
- Methanesulfonate + O2 + Flavin mononucleotide reduced → Formaldehyde + FMN + H+ + H2O + Sulfite in the cytosol. FmnRD dependent monooxygenase  methanesulfonate, encoded by WP_006296898.1.
- O2 + Butanesulfonate + Flavin mononucleotide reduced → Butanal + FMN + H+ + H2O + Sulfite in the cytosol. FMN dependent monooxygenase  butanesulfonate, encoded by WP_006296898.1.
- O2 + Flavin mononucleotide reduced + Hexanesulfonate → FMN + H+ + H2O + Sulfite + Hexanal in the cytosol. FMN dependent monooxygenase  hexanesulfonate, encoded by WP_006296898.1.
- O2 + Taurine + Flavin mononucleotide reduced → FMN + H+ + H2O + Sulfite + Aminoacetaldehyde in the cytosol. FMN dependent monooxygenase  taurine, encoded by WP_006296898.1.
- O2 + Flavin mononucleotide reduced + Sulfoacetate → FMN + Glyoxylate + H+ + H2O + Sulfite in the cytosol. FMN dependent monooxygenase  sulfoacetate, encoded by WP_006296898.1.
- O2 + Flavin mononucleotide reduced + Isethionate → FMN + Glycolaldehyde + H+ + H2O + Sulfite in the cytosol. FMN dependent monooxygenase  isethionate, encoded by WP_006296898.1.